A KEGG organism pathway
Organism: Delphinapterus leucas (beluga whale) (Eukaryotes > Animals > Mammals > Artiodactyla)
Projected from a reference pathway through KEGG orthologs, so not all of it need apply to this organism.

[Interactions and regulation (reference wiring, genes placed by orthology)]
  VAMP1/VAMP2/VAMP3 activates the complex of SNAP23 + STX1A group (STX1A, STX1B, STX3, STX2, STX4).
  VAMP4 activates the complex of SNAP23 + STX1A group.
  VAMP4 activates the complex of STX16 + STX6 + VTI1A/VTI1B.
  YKT6 activates the complex of VTI1A/VTI1B + STX8 + STX7.
  BET1L/BET1 activates the complex of SEC22B + GOSR2 + STX5.
  SEC22B activates the complex of BNIP1 + USE1 + STX18.

[Genes]
  SNAP29 (111162998): synaptosomal-associated protein 29 [K08509]
  VAMP5 (111165405): vesicle-associated membrane protein 5 [K08514]
  VAMP8 (111165420): vesicle-associated membrane protein 8 [K08512]
  STX6 (111165736): syntaxin-6 isoform X2 [K08498]
  STX7 (111165808): syntaxin-7 isoform X1 [K08488]
  STX11 (111166596): syntaxin-11 [K08487]
  USE1 (111166723): vesicle transport protein USE1 isoform X1 [K08507]
  VAMP4 (111167346): vesicle-associated membrane protein 4 isoform X1 [K08513]
  BET1L (111170312): BET1-like protein isoform X1 [K08504]
  VAMP7 (111170739): vesicle-associated membrane protein 7 [K08515]
  STX18 (111171453): syntaxin-18 isoform X1 [K08492]
  VTI1A (111172302): vesicle transport through interaction with t-SNAREs homolog 1A isoform X1 [K08493]
  VTI1B (111173041): vesicle transport through interaction with t-SNAREs homolog 1B [K08493]
  VAMP1 (111176664): vesicle-associated membrane protein 1 [K08510]
  STX19 (111178774): syntaxin-19 [K08487]
  SEC22B (111179960): vesicle-trafficking protein SEC22b [K08517]
  BET1 (111181057): BET1 homolog [K08504]
  SNAP23 (111181693): synaptosomal-associated protein 23 [K08508]
  STX1A (111182042): syntaxin-1A isoform X1 [K04560]
  STX1B (111182129): syntaxin-1B [K08486]
  STX4 (111182130): syntaxin-4 [K13502]
  GOSR2 (111182574): Golgi SNAP receptor complex member 2 isoform X1 [K08496]
  STX5 (111183846): LOW QUALITY PROTEIN: syntaxin-5 [K08490]
  STX3 (111183913): syntaxin-3 isoform X1 [K08486]
  YKT6 (111184515): synaptobrevin homolog YKT6 isoform X1 [K08516]
  BNIP1 (111185468): vesicle transport protein SEC20 [K08497]
  GOSR1 (111185696): Golgi SNAP receptor complex member 1 isoform X1 [K08495]
  VAMP2 (111185835): vesicle-associated membrane protein 2 [K13504]
  STX8 (111186005): syntaxin-8 isoform X1 [K08501]
  STX16 (111186621): syntaxin-16 isoform X1 [K08489]
  STX2 (111186842): syntaxin-2 isoform X1 [K08486]
  VAMP3 (111187186): vesicle-associated membrane protein 3 [K13505]
  111187555: vesicle-associated membrane protein 714-like [K08515]
  STX17 (111188044): syntaxin-17 isoform X1 [K08491]

Name of this pathway: SNARE interactions in vesicular transport - Delphinapterus leucas (beluga whale)
KEGG pathway dle04130
Class: Genetic Information Processing > Folding, sorting and degradation
